Organism: Saccharum spontaneum
Source: MapMan bin assignment (PLAZA 5.0)

Genes assigned to this bin (3):
- Sspon.03G0009370-2B
- Sspon.03G0009390-4D
- Sspon.03G0009370-3C

MapMan bin: Amino acid metabolism > degradation > cysteine > sulfur dioxygenase
Identifier: 4.2.6.2
Parent bin: Amino acid metabolism > degradation > cysteine
